NAD(+) biosynthesis in Morganella psychrotolerans

Class: Cofactor biosynthesis. Proteins placed by automatic annotation (unreviewed entries).

Sub-pathway: nicotinate D-ribonucleotide from nicotinate
Step 1 of 1: nicotinate phosphoribosyltransferase (EC 6.3.4.21). Genes: pncB (AYY18_09420, A0A1B8H5E9)
  5-phospho-alpha-D-ribose 1-diphosphate + nicotinate + ATP + H2O = nicotinate beta-D-ribonucleotide + ADP + phosphate + diphosphate [RHEA:36163]

Sub-pathway: deamido-NAD(+) from nicotinate D-ribonucleotide
Step 1 of 1: nicotinate-nucleotide adenylyltransferase (EC 2.7.7.18). Genes: nadD (AYY18_16295, A0A1B8HRQ8)
  nicotinate beta-D-ribonucleotide + ATP + H(+) = deamido-NAD(+) + diphosphate [RHEA:22860]

Sub-pathway: NAD(+) from deamido-NAD(+) (L-Gln route)
Step 1 of 1: NAD(+) synthase (glutamine-hydrolyzing) (EC 6.3.5.1). Genes: nadE (AYY18_05205, A0A1B8HEZ5)
  deamido-NAD(+) + L-glutamine + ATP + H2O = L-glutamate + AMP + diphosphate + NAD(+) + H(+) [RHEA:24384]
